Receptor: Mmp2
Organism: Drosophila melanogaster
Protein name: Matrix metalloproteinase-2

Ligands in cell-cell communication lists:
1. BthD (Selenoprotein BthD): listed by FlyPhoneDB2; other; low rank; prediction
2. Timp (Tissue inhibitor of metalloproteinase): listed by FlyPhoneDB2; other; low rank; prediction
3. Vago (Protein Vago): listed by FlyPhoneDB2; other; low rank; prediction